L-cysteine biosynthesis in Trichomalopsis sarcophagae

Class: Amino-acid biosynthesis. Proteins placed by automatic annotation (unreviewed entries).

Other members. Genes: TSAR_014841 (A0A232FMQ8)
